DTTP biosynthesis in Venturia inaequalis

Class: Pyrimidine metabolism. Proteins placed by automatic annotation (unreviewed entries).

Member: thymidylate synthase (EC 2.1.1.45). Genes: EG327_011398 (A0A8H3UJL9)
  dUMP + (6R)-5,10-methylene-5,6,7,8-tetrahydrofolate = 7,8-dihydrofolate + dTMP [RHEA:12104]
